Organism: Zea mays B73
Source: MaizeGDB_E2P2_B73 E2P2 pathway table (computationally predicted pathway/genome database)

Reactions in order:
1. (2E,6E)-farnesyl diphosphate + H2O => (3S,6E)-nerolidol + diphosphate (EC 4.2.3.48)
   enzyme: (3S,6E)-nerolidol synthase, encoded by Zm00001eb208380, Zm00001eb208400, Zm00001eb230410, Zm00001eb230440
2. H+ + (3S,6E)-nerolidol + NADPH + dioxygen => (3E)-4,8-dimethylnona-1,3,7-triene + but-1-en-3-one + NADP+ + 2 H2O (EC 1.14.13)
   no enzyme is linked to this step in the database
3. (2E,6E)-farnesyl diphosphate + H2O => (3R,6E)-nerolidol + diphosphate (EC 4.2.3.49)
   no enzyme is linked to this step in the database
4. H+ + (3R,6E)-nerolidol + NADPH + dioxygen => (3E)-4,8-dimethylnona-1,3,7-triene + but-1-en-3-one + NADP+ + 2 H2O (EC 1.14.13)
   no enzyme is linked to this step in the database

Genes (4): Zm00001eb208380, Zm00001eb208400, Zm00001eb230410, Zm00001eb230440

This is the pathway (3E)-4,8-dimethylnona-1,3,7-triene biosynthesis I

Identifier: PWY-5434
Synonyms: nerolidol biosynthesis; 4,8-dimethyl-1,3(E),7-nonatriene biosynthesis; DMNT biosynthesis
Pathway class: (3E)-4,8-dimethylnona-1,3,7-triene biosynthesis
Linked pathways: (2E,6E)-farnesyl diphosphate -> trans, trans-farnesyl diphosphate biosynthesis
Evidence in the reference record: experimental
References: PMID 12481088, 10805454, 16580034, 10482672, 11607499, 15796607

Summary (from the reference record of this pathway):
General Background The two acyclic homoterpenes (3E)-4,8-dimethylnona-1,3,7-triene (DMNT) and 4,8,12-trimethyl-1,3,7,11-tridecatetraene (TMTT) are widespread constituents of flower fragrances. These homoterpenes are released from the foliage of many plant species following herbivore damage. These compounds are part of the arsenal used in plant tritrophic 'indirect defense', which uses the volatile compounds to attract predators of the herbivores and help them locate their prey so that they do less damage to the host plants [PMID 10517823, 16723271]. It has been suggested that DMNT might be stored as a β-glucoside of its sesquiterpenoid precursor (3S,6E)-nerolidol and is cleaved by a β-glucosidase contained in the regurgitant of the feeding insect. DMNT would then be generated by an oxidative degradation as exemplified in this pathway. Synthesis of sesquiterpenes occurs in the cytosol, however, several studies have shown that the isoprene units of DMNT originate both from the cytosolic mevalonate pathway I and the plastidic methylerythritol phosphate pathway [PMID 15796607, 16580034]. About This Pathway The FPP isoprenoid precursor to this pathway is first acted on by a terpene synthase to form nerolidol. Two different enantiomers may be formed. Different plant species have been observed to contain one or both of these enantiomers (see refs in ) and plant enzymes that produce both the R-enantiomer [PMID 12481088] and the S-enantiomer [PMID 10805454, 10482672] have been experimentally identified. The next step in the pathway is an oxidative degradation. This was long hypothesized to occur through the activity of a cytochrome p450 monooxygenase, but experimental proof was lacking until an Arabidopsis p450 enzyme, CYP82G1, was discovered that can catalyze the formation of DMNT from (3S,6E)-nerolidol when expressed in yeast [PMID 21088219]. CYP82G1 is unlikely to perform this function in planta because Arabidopsis thaliana col does not appear to have a nerolidol synthase. However, several potential orthologs of this enzyme in DMNT-producing species may be good candidates to test for DMNT synthase activty. For example, poplar produces DMNT [PMID 14756770] and has a member of the CYP82 family of enzymes, CYP82L2 with 53% amino acid identity to CYP82G1[PMID 21088219]. Although CYP82G1 acted on the (3S,6E)-nerolidol and a number of other plant species, such as Phaseolus lunatus (lima bean), exclusively act on the S-enantiomer, a broad survey of plants revealed that there are examples of species where both enantiomers can be used. And a direct test revealed that the R-enantiomer can be taken up and used by maize to produce DMNT [PMID 12481088]. Although there is now firm evidence that a cytochrome p450 enzyme can catalyze the formation of DMNT the exact mechanism of enzyme action is still being investigated. For instance, it is possible that CYP82G1 may promote the direct transformation of (3S,6E)-nerolidol to DMNT with the concomittant release of but-1-en-3-one as depicted in this pathway diagram. However, this reaction is labeled a "hypothetical" because this has not been experimentally verified. Interestingly, the formation of but-1-en-3-one has not been detected in reactions using an analogous compound TMTT when CYP82G1 is expressed in yeast (see TMTT biosynthesis)[PMID 21088219]. The authors state that but-1-en-3-one may not be detected because of its high chemical reactivity. However, it is also possible that a two-step conversion may occur that includes the formation of intermediate C-13 compound (E)-geranylacetone. This compound has been detected to exist in numerous plant species such as apple and Eucalyptus falcata [PMID 20860027, 20658674]. Several researchers have examined this (3S,6E)-nerolidol to DMNT chemical conversion in different plants ( and see refs in [PMID 21088219]), but further work will be required to clarify the exact manner in which the final step of this pathway is executed.
